MapMan bin: Multi-process regulation > Rop-GTPase regulatory system > RopGEF guanine nucleotide exchange factor activities > exchange factor (DHR2)
Species: Salvia bowleyana
Database: MapMan bin assignment (PLAZA 5.0)
Identifier: 27.4.3.2
Parent bin: Multi-process regulation > Rop-GTPase regulatory system > RopGEF guanine nucleotide exchange factor activities

Genes assigned to this bin (1):
- SalBow1G2205
